Threonine biosynthesis in Reinekea forsetii Hel1 31 D35

Genome GCF_002795845.1 (Gammaproteobacteria); 2 of 3 orthologous groups present.

- SrkA, Homoserine kinase (COG2334; EC 2.7.1.39): REIFOR_RS03505 (WP_158524280.1, 314 aa), REIFOR_RS12165 (WP_158524374.1, 362 aa), REIFOR_RS14350 (WP_158524399.1, 307 aa), REIFOR_RS15170 (WP_158524410.1, 325 aa)
  L-homoserine + ATP = O-phospho-L-homoserine + ADP + H(+)
- ThrC, Threonine synthase (COG0498; EC 4.2.3.1): REIFOR_RS10965 (WP_100257602.1, 465 aa)
  O-phospho-L-homoserine + H2O = L-threonine + phosphate
Not found in this genome: ThrB (COG0083)
